A KEGG organism pathway
Organism: Candidatus Annandia adelgestsuga (Prokaryotes > Bacteria > Enterobacteria > Annandia)
Genes are placed on KEGG's reference pathway by orthology. The organism may not use every step.
Only part of this genome's gene assignments is listed here.

[Reactions]
- L-Methionine => S-Adenosyl-L-methionine. Orthophosphate + Diphosphate + S-Adenosyl-L-methionine <=> ATP + L-Methionine + H2O (R00177, EC 2.5.1.6). Catalysed by S-adenosylmethionine synthetase: metK (C3B56_00159).
- 3-Dehydroshikimate => 3,5-Dehydroshikimate. 3-Dehydroshikimate + NADP+ <=> 3,5-Dehydroshikimate + NADPH + H+ (R12885, EC 1.1.1.25). Catalysed by shikimate dehydrogenase: aroE (C3B56_00073).

This pathway is Biosynthesis of various plant secondary metabolites - Candidatus Annandia adelgestsuga.
KEGG pathway aade00999
Class: Metabolism > Biosynthesis of other secondary metabolites
